# Vesicle trafficking > post-Golgi trafficking > clathrin coated vesicle (CCV) machinery > TPLATE cargo co-adaptor complex > component CAP1/ECA4

Organism: Allium sativum
Source: MapMan bin assignment (PLAZA 5.0)

Genes assigned to this bin (1):
- Asa5G02226

Identifier: 22.3.1.7.6
Parent bin: Vesicle trafficking > post-Golgi trafficking > clathrin coated vesicle (CCV) machinery > TPLATE cargo co-adaptor complex
